Lipoprotein biosynthesis (diacylglyceryl transfer) in Zunongwangia atlantica 22II14-10F7

Class: Protein modification. Proteins placed by automatic annotation (unreviewed entries).

Member: phosphatidylglycerol--prolipoprotein diacylglyceryl transferase (EC 2.5.1.145). Genes: lgt (IIF7_09175, A0A1Y1T506)
  L-cysteinyl-[prolipoprotein] + a 1,2-diacyl-sn-glycero-3-phospho-(1'-sn-glycerol) = an S-1,2-diacyl-sn-glyceryl-L-cysteinyl-[prolipoprotein] + sn-glycerol 1-phosphate + H(+) [RHEA:56712]
